One subsystem of EMBL GEMs Croceicoccus marinus E4A9, a genome-scale metabolic model of Croceicoccus marinus E4A9: 14 reactions and 2 genes.
The model file names no subsystems; reactions are grouped by the subsystem or pathway that their identifiers have in BiGG, VMH, KEGG or MetaCyc, so a group may be only a fragment of its pathway.

reaction | equation | compartment | EC | gene rule | PMID
DPHAPC100 | CoA + C10:0-Medium-chain length Polyhydroxyalkanoate. → (R)-Hydroxydecanoyl-CoA + Medium-chain length Polyhydroxyalkanoate growing. | cytosol | - | WP_066845927.1 | -
PHAPC100 | (R)-Hydroxydecanoyl-CoA + Medium-chain length Polyhydroxyalkanoate growing. → CoA + C10:0-Medium-chain length Polyhydroxyalkanoate. | cytosol | - | WP_083988044.1 | -
PHAPC120 | (R)-3-Hydroxydodecanoyl-CoA + Medium-chain length Polyhydroxyalkanoate growing. → CoA + C12:0-Medium-chain length Polyhydroxyalkanoate. | cytosol | - | WP_083988044.1 | -
DPHAPC120 | CoA + C12:0-Medium-chain length Polyhydroxyalkanoate. → (R)-3-Hydroxydodecanoyl-CoA + Medium-chain length Polyhydroxyalkanoate growing. | cytosol | - | WP_066845927.1 | -
PHAPC121 | (R)-Hydroxydodecanoyl-5-en-CoA + Medium-chain length Polyhydroxyalkanoate growing. → CoA + C12:1-Medium-chain length Polyhydroxyalkanoate. | cytosol | - | WP_083988044.1 | -
DPHAPC121 | CoA + C12:1-Medium-chain length Polyhydroxyalkanoate. → (R)-Hydroxydodecanoyl-5-en-CoA + Medium-chain length Polyhydroxyalkanoate growing. | cytosol | - | WP_066845927.1 | -
PHAPC140 | (R)-3-hydroxytetradecanoyl-coa + Medium-chain length Polyhydroxyalkanoate growing. → CoA + C14:0-Medium-chain length Polyhydroxyalkanoate. | cytosol | - | WP_083988044.1 | -
DPHAPC140 | CoA + C14:0-Medium-chain length Polyhydroxyalkanoate. → (R)-3-hydroxytetradecanoyl-coa + Medium-chain length Polyhydroxyalkanoate growing. | cytosol | - | WP_066845927.1 | -
PHAPC141 | (R)-3-hydroxy-cis-myristol-7-eoyl-CoA + Medium-chain length Polyhydroxyalkanoate growing. → CoA + C14:1-Medium-chain length Polyhydroxyalkanoate. | cytosol | - | WP_083988044.1 | -
DPHAPC141 | CoA + C14:1-Medium-chain length Polyhydroxyalkanoate. → (R)-3-hydroxy-cis-myristol-7-eoyl-CoA + Medium-chain length Polyhydroxyalkanoate growing. | cytosol | - | WP_066845927.1 | -
PHAPC60 | (R)-Hydroxyhexanoyl-CoA + Medium-chain length Polyhydroxyalkanoate growing. → CoA + C6:0-Medium-chain length Polyhydroxyalkanoate | cytosol | - | WP_083988044.1 | -
DPHAPC60 | CoA + C6:0-Medium-chain length Polyhydroxyalkanoate → (R)-Hydroxyhexanoyl-CoA + Medium-chain length Polyhydroxyalkanoate growing. | cytosol | - | WP_066845927.1 | -
PHAPC80 | (R)-Hydroxyoctanoyl-CoA + Medium-chain length Polyhydroxyalkanoate growing. → CoA + C8:0-Medium-chain length Polyhydroxyalkanoate. | cytosol | - | WP_083988044.1 | -
DPHAPC80 | CoA + C8:0-Medium-chain length Polyhydroxyalkanoate. → (R)-Hydroxyoctanoyl-CoA + Medium-chain length Polyhydroxyalkanoate growing. | cytosol | - | WP_066845927.1 | -

Genes: WP_066845927.1, WP_083988044.1

Subsystem: PHAs Metabolism